# Propanoate metabolism - Candidatus Promineifilum breve
KEGG pathway pbf00640
Organism: Candidatus Promineifilum breve (Prokaryotes > Bacteria > Chloroflexota > Promineifilum)
The steps and any description are KEGG's general ones. This genome's genes are matched to them by orthology.
Class: Metabolism > Carbohydrate metabolism

[Propanoyl-CoA metabolism, propanoyl-CoA => succinyl-CoA (module M00741, partly present)]
Step 1: Propanoyl-CoA => (S)-Methylmalonyl-CoA. ATP + Propanoyl-CoA + HCO3- <=> ADP + Orthophosphate + (S)-Methylmalonyl-CoA (R01859, EC 6.4.1.3). Catalysed by propionyl-CoA carboxylase beta subunit: pccB (CFX0092_A3268).
Step 2: (S)-Methylmalonyl-CoA <=> (R)-Methylmalonyl-CoA. (R)-Methylmalonyl-CoA <=> (S)-Methylmalonyl-CoA (R02765, EC 5.1.99.1). Catalysed by methylmalonyl-CoA/ethylmalonyl-CoA epimerase: CFX0092_A1711.
Step 3: (R)-Methylmalonyl-CoA <=> Succinyl-CoA (R00833, EC 5.4.99.2). Catalysed by methylmalonyl-CoA mutase: CFX0092_B0385, yliK (CFX0092_B0389); methylmalonyl-CoA mutase, N-terminal domain: CFX0092_A0850; methylmalonyl-CoA mutase, C-terminal domain: G040G09 (CFX0092_A0940).

[Further reactions]
- Propenoyl-CoA <=> 3-Hydroxypropionyl-CoA. 3-Hydroxypropionyl-CoA <=> Propenoyl-CoA + H2O (R03045, EC 4.2.1.17). Catalysed by enoyl-CoA hydratase: fadB (CFX0092_A2713).
- Propanoyl-CoA <=> Propionyladenylate. Propionyladenylate + CoA <=> AMP + Propanoyl-CoA (R00926, EC 6.2.1.1). Catalysed by acetyl-CoA synthetase: acsA (CFX0092_A0407), acsA (CFX0092_A1769).
- Propionyladenylate <=> Propanoate. ATP + Propanoate <=> Diphosphate + Propionyladenylate (R01354, EC 6.2.1.1). Catalysed by acetyl-CoA synthetase: acsA.
- Propanoate <=> Propanoyl-CoA. ATP + Propanoate + CoA <=> ADP + Orthophosphate + Propanoyl-CoA (R00920, EC 6.2.1.13). Catalysed by acetate---CoA ligase (ADP-forming): CFX0092_B0132.
- Thiamin diphosphate + 2-Oxobutanoate => 2-(alpha-Hydroxypropyl)thiamine diphosphate. 2-Oxobutanoate + Thiamin diphosphate <=> 2-(alpha-Hydroxypropyl)thiamine diphosphate + CO2 (R10996, EC 1.2.4.4). Catalysed by 2-oxoisovalerate dehydrogenase E1 component: CFX0092_A0646.
- 2-(alpha-Hydroxypropyl)thiamine diphosphate + Enzyme N6-(lipoyl)lysine <=> Enzyme N6-(S-propyldihydrolipoyl)lysine + Thiamin diphosphate (R10997, EC 1.2.4.4). Catalysed by 2-oxoisovalerate dehydrogenase E1 component: CFX0092_A0646.
- Enzyme N6-(S-propyldihydrolipoyl)lysine => Enzyme N6-(dihydrolipoyl)lysine + Propanoyl-CoA. Propanoyl-CoA + Enzyme N6-(dihydrolipoyl)lysine <=> CoA + Enzyme N6-(S-propyldihydrolipoyl)lysine (R10998, EC 2.3.1.168). Catalysed by 2-oxoisovalerate dehydrogenase E2 component (dihydrolipoyl transacylase): CFX0092_A3486.
- Enzyme N6-(dihydrolipoyl)lysine => Enzyme N6-(lipoyl)lysine. Enzyme N6-(dihydrolipoyl)lysine + NAD+ <=> Enzyme N6-(lipoyl)lysine + NADH + H+ (R07618, EC 1.8.1.4). Catalysed by dihydrolipoyl dehydrogenase: lpd (CFX0092_A1710).
- beta-Alanine <=> 3-Oxopropanoate. beta-Alanine + 2-Oxoglutarate <=> 3-Oxopropanoate + L-Glutamate (R00908, EC 2.6.1.19). Catalysed by 4-aminobutyrate aminotransferase: gabT (CFX0092_A3196).
- Acetyl-CoA => Malonyl-CoA. ATP + Acetyl-CoA + HCO3- <=> ADP + Orthophosphate + Malonyl-CoA (R00742, EC 6.4.1.2). Catalysed by acetyl-CoA carboxylase, biotin carboxylase subunit: accC (CFX0092_A3269), accC (CFX0092_A2508).
- Succinate <=> Succinyl-CoA. ATP + Succinate + CoA <=> ADP + Orthophosphate + Succinyl-CoA (R00405, EC 6.2.1.5). Catalysed by succinyl-CoA synthetase alpha subunit: sucD (CFX0092_A0667); succinyl-CoA synthetase beta subunit: sucC (CFX0092_A0668).
- 2-Hydroxybutanoic acid <=> 2-Oxobutanoate. 2-Hydroxybutanoic acid + NAD+ <=> 2-Oxobutanoate + NADH + H+ (R01000, EC 1.1.1.27). Catalysed by L-lactate dehydrogenase: ldh (CFX0092_A0490).
- Glycerone phosphate => Methylglyoxal. Glycerone phosphate <=> Methylglyoxal + Orthophosphate (R01016, EC 4.2.3.3). Catalysed by methylglyoxal synthase: mgsA (CFX0092_B0463).
- Propanal => Propanoyl-CoA. Propanal + NAD+ + CoA <=> Propanoyl-CoA + NADH + H+ (R09097, EC 1.2.1.87). Catalysed by propionaldehyde dehydrogenase: CFX0092_A2147.
